# Glycine, serine and threonine metabolism - Bifidobacterium aquikefiricola
KEGG pathway baqk00260
Organism: Bifidobacterium aquikefiricola (Prokaryotes > Bacteria > Actinomycetota > Bifidobacterium)
The steps and any description are KEGG's general ones. This genome's genes are matched to them by orthology.
Only part of this genome's gene assignments is listed here.
Class: Metabolism > Amino acid metabolism

Serine is derived from 3-phospho-D-glycerate, an intermediate of glycolysis, and glycine is derived from serine. Threonine is an essential amino acid, which animals cannot synthesize. In bacteria and plants, threonine is derived from aspartate.

Serine biosynthesis, glycerate-3P => serine (module M00020, complete in this genome)
1) 3-Phospho-D-glycerate <=> 3-Phosphonooxypyruvate. 3-Phospho-D-glycerate + NAD+ <=> 3-Phosphonooxypyruvate + NADH + H+ (R01513, EC 1.1.1.95). Catalysed by D-3-phosphoglycerate dehydrogenase / 2-oxoglutarate reductase: serA (QN215_04085).
2) 3-Phosphonooxypyruvate <=> O-Phospho-L-serine. O-Phospho-L-serine + 2-Oxoglutarate <=> 3-Phosphonooxypyruvate + L-Glutamate (R04173, EC 2.6.1.52). Catalysed by phosphoserine aminotransferase: serC (QN215_03180).
3) O-Phospho-L-serine => L-Serine. O-Phospho-L-serine + H2O <=> L-Serine + Orthophosphate (R00582, EC 3.1.3.3). Catalysed by phosphoserine phosphatase: serB (QN215_06775).

Further reactions
L-Homoserine => O-Phospho-L-homoserine. ATP + L-Homoserine <=> ADP + O-Phospho-L-homoserine (R01771, EC 2.7.1.39). Catalysed by homoserine kinase: thrB (QN215_08020).
O-Phospho-L-homoserine => L-Threonine. O-Phospho-L-homoserine + H2O <=> L-Threonine + Orthophosphate (R01466, EC 4.2.3.1). Catalysed by threonine synthase: thrC (QN215_06225).
Glycine <=> L-Serine. 5,10-Methylenetetrahydrofolate + Glycine + H2O <=> Tetrahydrofolate + L-Serine (R00945, EC 2.1.2.1). Catalysed by glycine hydroxymethyltransferase: glyA (QN215_06220).
L-Serine => Pyruvate. L-Serine <=> Pyruvate + Ammonia (R00220, EC 4.3.1.17, 4.3.1.19). Catalysed by L-serine dehydratase: QN215_01885; threonine dehydratase: ilvA (QN215_00050).
Dihydrolipoylprotein => Lipoylprotein. Dihydrolipoylprotein + NAD+ <=> Lipoylprotein + NADH + H+ (R03815, EC 1.8.1.4). Catalysed by dihydrolipoyl dehydrogenase: lpdA (QN215_06375).
L-Threonine => 2-Oxobutanoate. L-Threonine <=> 2-Oxobutanoate + Ammonia (R00996, EC 4.3.1.19). Catalysed by threonine dehydratase: ilvA.
L-Serine => L-Tryptophan. L-Serine + Indoleglycerol phosphate <=> L-Tryptophan + D-Glyceraldehyde 3-phosphate + H2O (R02722, EC 4.2.1.20). Catalysed by tryptophan synthase alpha chain: trpA (QN215_05440).
D-Glycerate => 2-Phospho-D-glycerate. D-Glycerate + ATP <=> 2-Phospho-D-glycerate + ADP (R08572, EC 2.7.1.165). Catalysed by glycerate 2-kinase: QN215_03460.

Other genes on the map
gcvH (QN215_02625): glycine cleavage system H protein [K02437]

Modules complete in this genome
Serine biosynthesis, glycerate-3P => serine (M00020)
